Metabolic network bigg_iPC815 of Yersinia pestis: one group of reactions.

- Hydroxypyruvate isomerase (HPYRI): 3-hydroxypyruvate <=> 2-hydroxy-3-oxopropanoate [cytoplasm]. Genes: YPO1238
- Phosphoribosylanthranilate isomerase (irreversible) (PRAIi): N-(5-phospho-beta-D-ribosyl)anthranilate => 1-(2-carboxyphenylamino)-1-deoxy-D-ribulose 5-phosphate [cytoplasm]. Genes: YPO2205
- 1-(5-phosphoribosyl)-5-[(5-phosphoribosylamino)methylideneamino)imidazole-4-carboxamide isomerase (PRMICI): 1-(5-phospho-beta-D-ribosyl)-5-[(5-phospho-beta-D-ribosylamino)methylideneamino]imidazole-4-carboxamide <=> 5-[(5-phospho-1-deoxy-D-ribulos-1-ylimino)methylamino]-1-(5-phospho-beta-D-ribosyl)imidazole-4-carboxamide [cytoplasm]. Genes: YPO1544
- 3-cis-2-trans-enoyl-CoA isomerase (CTECOAI8): (9Z)-octadecenoyl-CoA => (2E)-octadecenoyl-CoA [cytoplasm]. Genes: YPO3766
- Glucuronate isomerase (D-galacturonate) (GUI2): aldehydo-D-galacturonate + H(+) <=> D-Tagaturonate [cytoplasm]. Genes: YPO0579
- L-rhamnose isomerase (RMI): L-rhamnulose <=> alpha-L-fucose [cytoplasm]. Genes: YPO0329
- Xylose isomerase (XYLI2): D-glucose <=> beta-D-fructose [cytoplasm]. Genes: YPO4038
- Allose 6-phosphate isomerase (ALLPI): D-allulose 6-phosphate <=> D-allose 6-phosphate [cytoplasm]. Genes: YPO3353
- Sedoheptulose 7-phosphate isomerase (S7PI): D-glycero-D-manno-heptose 7-phosphate <=> 2 H(+) + D-sedoheptulose 7-phosphate [cytoplasm]. Genes: YPO3243
- L-arabinose isomerase (ARAI): aldehydo-L-arabinose <=> L-Ribulose [cytoplasm]. Genes: YPO2253
- Glucuronate isomerase (D-glucuronate) (GUI1): D-glucuronate + H(+) <=> beta-D-fructuronic acid [cytoplasm]. Genes: YPO0579
- 5-methylthioribose-1-phosphate isomerase (MTRI): 5-(methylsulfanyl)-alpha-D-ribose 1-phosphate <=> 5-(methylsulfanyl)-D-ribulose 1-phosphate [cytoplasm]
- Ribose-5-phosphate isomerase (RPI): alpha-D-ribofuranose 5-phosphate <=> D-ribulose 5-phosphate + 2 H(+) [cytoplasm]. Genes: YPO3353 or YPO0915
- 3-cis-2-trans-enoyl-CoA isomerase (CTECOAI7): (9Z)-hexadecenoyl-CoA => (2E)-hexadecenoyl-CoA [cytoplasm]. Genes: YPO3766
- Xylose isomerase (XYLI1): D-xylose <=> D-xylulose [cytoplasm]. Genes: YPO4038
- Glucose-6-phosphate isomerase (PGI): beta-D-fructose 6-phosphate <=> D-glucose 6-phosphate [cytoplasm]. Genes: YPO3718
- Arabinose-5-phosphate isomerase (A5PISO): aldehydo-D-ribose 5-phosphate <=> D-ribulose 5-phosphate [cytoplasm]. Genes: YPO3577
- Triose-phosphate isomerase (TPI): glyceraldehyde 3-phosphate <=> 2 H(+) + dihydroxyacetone phosphate [cytoplasm]. Genes: YPO0085
- Mannose-6-phosphate isomerase (MAN6PI): beta-D-fructose 6-phosphate <=> alpha-D-mannose 6-phosphate [cytoplasm]. Genes: YPO2263
- 3-cis-2-trans-enoyl-CoA isomerase (CTECOAI6): a tetradecenoyl-CoA (n-C14:1CoA) => (2E)-tetradecenoyl-CoA [cytoplasm]. Genes: YPO3766

Group: Isomerases: intramolecular oxidoreductases (EC 5.3)
